A KEGG organism pathway
Organism: Drosophila serrata (Eukaryotes > Animals > Insects > Diptera)
Genes are placed on KEGG's reference pathway by orthology. The organism may not use every step.

## Reactions
1-(1-Alkenyl)-sn-glycero-3-phosphocholine => sn-Glycero-3-phosphocholine. 1-(1-Alkenyl)-sn-glycero-3-phosphocholine + H2O <=> Aldehyde + sn-Glycero-3-phosphocholine (R02745, EC 3.3.2.2). Catalysed by alkenylglycerophosphocholine hydrolase: 110186479.
sn-Glycero-3-phosphoethanolamine => 1-(1-Alkenyl)-sn-glycero-3-phosphoethanolamine. 1-(1-Alkenyl)-sn-glycero-3-phosphoethanolamine + H2O <=> Aldehyde + sn-Glycero-3-phosphoethanolamine (R03415, EC 3.3.2.2). Catalysed by alkenylglycerophosphocholine hydrolase: 110186479.
O-1-Alk-1-enyl-2-acyl-sn-glycero-3-phosphoethanolamine => 1-(1-Alkenyl)-sn-glycero-3-phosphoethanolamine. O-1-Alk-1-enyl-2-acyl-sn-glycero-3-phosphoethanolamine + H2O <=> 1-(1-Alkenyl)-sn-glycero-3-phosphoethanolamine + Carboxylate (R07379, EC 3.1.1.4). Catalysed by secretory phospholipase A2: GIIIspla2 (110179715), 110183266, 110186852, sPLA2 (110189431), 110189432, GXIVsPLA2 (110190191); calcium-independent phospholipase A2: iPLA2-VIA (110190566).
O-1-Alk-1-enyl-2-acyl-sn-glycero-3-phosphoethanolamine <=> 1-Alkenyl-2-acylglycerol. O-1-Alk-1-enyl-2-acyl-sn-glycero-3-phosphoethanolamine + CMP <=> 1-Alkenyl-2-acylglycerol + CDP-ethanolamine (R07384, EC 2.7.8.1). Catalysed by ethanolaminephosphotransferase: 110176851, 110185953.
O-1-Alk-1-enyl-2-acyl-sn-glycero-3-phosphoethanolamine => 2-Acyl-1-(1-alkenyl)-sn-glycero-3-phosphate. O-1-Alk-1-enyl-2-acyl-sn-glycero-3-phosphoethanolamine + H2O <=> 2-Acyl-1-(1-alkenyl)-sn-glycero-3-phosphate + Ethanolamine (R07385, EC 3.1.4.4). Catalysed by phospholipase D1/2: Pld (110189471); phospholipase D3/4: Pld3 (110187421), 110187449.
2-Acetyl-1-alkyl-sn-glycero-3-phosphocholine => 1-Organyl-2-lyso-sn-glycero-3-phosphocholine. 2-Acetyl-1-alkyl-sn-glycero-3-phosphocholine + H2O <=> 1-Organyl-2-lyso-sn-glycero-3-phosphocholine + Acetate (R04452, EC 3.1.1.47). Catalysed by platelet-activating factor acetylhydrolase IB subunit alpha: Lis-1 (110176351); platelet-activating factor acetylhydrolase IB subunit beta/gamma: Paf-AHalpha (110181683).
1-Organyl-2-lyso-sn-glycero-3-phosphocholine => 2-Acetyl-1-alkyl-sn-glycero-3-phosphocholine. Acetyl-CoA + 1-Organyl-2-lyso-sn-glycero-3-phosphocholine <=> CoA + 2-Acetyl-1-alkyl-sn-glycero-3-phosphocholine (R03437, EC 2.3.1.67). Catalysed by lysophosphatidylcholine acyltransferase / lyso-PAF acetyltransferase: LPCAT (110179381).
1-Organyl-2-lyso-sn-glycero-3-phosphocholine => 1-Radyl-2-acyl-sn-glycero-3-phosphocholine. Acyl-CoA + 1-Organyl-2-lyso-sn-glycero-3-phosphocholine <=> CoA + 1-Radyl-2-acyl-sn-glycero-3-phosphocholine (R03438, EC 2.3.1.23). Catalysed by lysophosphatidylcholine acyltransferase / lyso-PAF acetyltransferase: LPCAT.
1-Radyl-2-acyl-sn-glycero-3-phosphocholine => 1-Organyl-2-lyso-sn-glycero-3-phosphocholine. 1-Radyl-2-acyl-sn-glycero-3-phosphocholine + H2O <=> 1-Organyl-2-lyso-sn-glycero-3-phosphocholine + Carboxylate (R07387, EC 3.1.1.4). Catalysed by secretory phospholipase A2: GIIIspla2, 110183266, 110186852, sPLA2, 110189432, GXIVsPLA2; calcium-independent phospholipase A2: iPLA2-VIA.
2-Acyl-1-alkyl-sn-glycero-3-phosphate => 1-Alkyl-2-acylglycerol. 2-Acyl-1-alkyl-sn-glycero-3-phosphate + H2O <=> 1-Alkyl-2-acylglycerol + Orthophosphate (R04162, EC 3.1.3.4). Catalysed by phospholipid phosphatase: wun (110176841), wun2 (110176898), 110190040, 110190330, 110190331, laza (110190332), 110190333.
1-Alkyl-2-acylglycerol => 1-Alkyl-2-acylglycerophosphoethanolamine. CDP-ethanolamine + 1-Alkyl-2-acylglycerol <=> CMP + 1-Alkyl-2-acylglycerophosphoethanolamine (R06364, EC 2.7.8.1). Catalysed by ethanolaminephosphotransferase: 110176851, 110185953.
1-Alkyl-2-acylglycerophosphoethanolamine => O-1-Alk-1-enyl-2-acyl-sn-glycero-3-phosphoethanolamine. 1-Alkyl-2-acylglycerophosphoethanolamine + 2 Ferrocytochrome b5 + Oxygen + 2 H+ <=> O-1-Alk-1-enyl-2-acyl-sn-glycero-3-phosphoethanolamine + 2 Ferricytochrome b5 + 2 H2O (R04571, EC 1.14.19.77). Catalysed by plasmanylethanolamine desaturase: Kua (110185755).
Acylglycerone phosphate => O-Alkylglycerone phosphate. Acylglycerone phosphate + Long-chain alcohol <=> O-Alkylglycerone phosphate + Long-chain acid anion (R04311, EC 2.5.1.26). Catalysed by alkyldihydroxyacetonephosphate synthase: Agps (110177707).

Name of this pathway: Ether lipid metabolism - Drosophila serrata
KEGG pathway dsr00565
Class: Metabolism > Lipid metabolism
